Membrane bioenergetics in Streptomyces aidingensis CGMCC 4 5739
Subsystem of EMBL GEMs Streptomyces aidingensis CGMCC 4 5739, a genome-scale metabolic model of Streptomyces aidingensis CGMCC 4 5739. It holds 3 reactions and 5 genes.
The model file names no subsystems; reactions are grouped by the subsystem or pathway that their identifiers have in BiGG, VMH, KEGG or MetaCyc, so a group may be only a fragment of its pathway.

1. Menaquinol oxidase  71 protons
   2 H+ [cytosol] + 0.5 O2 [cytosol] + Menaquinol 7 [cytosol] => H2O [cytosol] + 2 H+ [extracellular space] + Menaquinone 7 [cytosol]
   Genes: WP_093840164.1 and WP_093840277.1

2. NADH dehydrogenase  Menaquinone 7  no proton
   H+ + NADH + Menaquinone 7 => NAD+ + Menaquinol 7  (cytosol)
   Genes: WP_093841313.1

3. Nitrate reductase
   2 H+ [cytosol] + Nitrate [cytosol] + Menaquinol 7 [cytosol] => H2O [cytosol] + Nitrite [cytosol] + 2 H+ [extracellular space] + Menaquinone 7 [cytosol]
   Genes: WP_093837186.1 and WP_093837193.1

Genes: WP_093840164.1, WP_093840277.1, WP_093841313.1, WP_093837186.1, WP_093837193.1